Tetrahydrofolylpolyglutamate biosynthesis in Decorospora gaudefroyi

Class: Cofactor biosynthesis. Proteins placed by automatic annotation (unreviewed entries).

Member: tetrahydrofolate synthase (EC 6.3.2.17). Genes: BDW02DRAFT_572513 (A0A6A5KC74), BDW02DRAFT_568867 (A0A6A5KMA6)
  (6S)-5,6,7,8-tetrahydrofolyl-(gamma-L-Glu)(n) + L-glutamate + ATP = (6S)-5,6,7,8-tetrahydrofolyl-(gamma-L-Glu)(n+1) + ADP + phosphate + H(+) [RHEA:10580]
Other members. Genes: BDW02DRAFT_515198 (A0A6A5KV90)
